Proposed Mechanistic Pathway for the Formation of 7
Base-Promoted Cascade Reactions for the Synthesis of 3,3-Dialkylated Isoindolin-1-ones and 3-Methyleneisoindolin-1-ones. Antonio Macchia, et al. J Org Chem. 2021 Nov 5;86(21):15128-15138. PMC8576826, S5
